XMP biosynthesis via de novo pathway in Alteribacter keqinensis

Class: Purine metabolism. Proteins placed by automatic annotation (unreviewed entries).

Sub-pathway: XMP from IMP
Step 1 of 1: IMP dehydrogenase (EC 1.1.1.205). Genes: guaB (EBO34_20325, A0A3M7TLI5)
  IMP + NAD(+) + H2O = XMP + NADH + H(+) [RHEA:11708]
